# D-Amino acid metabolism - Corynebacterium suranareeae
KEGG pathway csur00470
Organism: Corynebacterium suranareeae (Prokaryotes > Bacteria > Actinomycetota > Corynebacterium)
Genes are placed on KEGG's reference pathway by orthology. The organism may not use every step.
Class: Metabolism > Metabolism of other amino acids

Reactions
  2,5-Dioxopentanoate => 2-Oxoglutarate. 2,5-Dioxopentanoate + NADP+ + H2O <=> 2-Oxoglutarate + NADPH + H+ (R00264, EC 1.2.1.26). Catalysed by 2,5-dioxopentanoate dehydrogenase: N24_0594.
  L-Alanine <=> D-Alanine (R00401, EC 5.1.1.1). Catalysed by alanine racemase: alr (N24_0727).
  D-Alanine => D-Alanyl-D-alanine. ATP + 2 D-Alanine <=> ADP + Orthophosphate + D-Alanyl-D-alanine (R01150, EC 6.3.2.4). Catalysed by D-alanine-D-alanine ligase: ddl (N24_1425).
  D-Glutamine => D-Glutamate. D-Glutamine + H2O <=> D-Glutamate + Ammonia (R01579, EC 3.5.1.2). Catalysed by glutaminase: N24_2553; phosphoribosylformylglycinamidine synthase subunit PurQ / glutaminase: purQ (N24_2672).
  D-Glutamate => UDP-N-acetylmuramoyl-L-alanyl-D-glutamate. ATP + UDP-N-acetylmuramoyl-L-alanine + D-Glutamate <=> ADP + Orthophosphate + UDP-N-acetylmuramoyl-L-alanyl-D-glutamate (R02783, EC 6.3.2.9). Catalysed by UDP-N-acetylmuramoylalanine--D-glutamate ligase: murD (N24_2232).
  L-Glutamate <=> D-Glutamate (R00260, EC 5.1.1.3). Catalysed by glutamate racemase: murI (N24_2582).
  D-Phenylalanine => Phenylpyruvate. D-Phenylalanine + H2O + Quinone <=> Phenylpyruvate + Ammonia + Hydroquinone (R01374, EC 1.4.5.1). Catalysed by D-amino-acid dehydrogenase: N24_3103.
  LL-2,6-Diaminoheptanedioate <=> meso-2,6-Diaminoheptanedioate (R02735, EC 5.1.1.7). Catalysed by diaminopimelate epimerase: dapF (N24_2014).
  meso-2,6-Diaminoheptanedioate => L-Lysine. meso-2,6-Diaminoheptanedioate <=> L-Lysine + CO2 (R00451, EC 4.1.1.20). Catalysed by diaminopimelate decarboxylase: N24_2207, lysA (N24_1302).
